Organism: Cercopithifilaria johnstoni. Proteins placed by automatic annotation (unreviewed entries).

Sub-pathway: UDP-alpha-D-xylose from UDP-alpha-D-glucuronate
Step 1 of 1: UDP-glucuronate decarboxylase (EC 4.1.1.35). Genes: CJOHNSTONI_LOCUS8680 (A0A8J2MAI3)
  UDP-alpha-D-glucuronate + H(+) = UDP-alpha-D-xylose + CO2 [RHEA:23916]

Pathway: UDP-alpha-D-xylose biosynthesis (nucleotide-sugar biosynthesis) in Cercopithifilaria johnstoni.
